Glycerophospholipid metabolism - Aureispira anguillae
KEGG pathway aup00564
Organism: Aureispira anguillae (Prokaryotes > Bacteria > Bacteroidota > Aureispira)
Derived from the reference map by orthology, which does not show that the pathway is active here.
Only part of this genome's gene assignments is listed here.
Class: Metabolism > Lipid metabolism

## Reactions
Phosphatidylserine => Phosphatidylethanolamine. Phosphatidylserine <=> Phosphatidylethanolamine + CO2 (R02055, EC 4.1.1.65). Catalysed by phosphatidylserine decarboxylase: AsAng_0048140.
sn-Glycerol 3-phosphate <=> Glycerone phosphate. sn-Glycerol 3-phosphate + FAD <=> Glycerone phosphate + FADH2 (R00848, EC 1.1.5.3). Catalysed by glycerol-3-phosphate dehydrogenase: AsAng_0030170.
